One subsystem of Gut microbiome atlas model msp_0235, a genome-scale metabolic model of unclassified Bacteroides (metagenomic species pangenome msp_0235): 4 reactions.
The model file names no subsystems; reactions are grouped by the subsystem or pathway that their identifiers have in BiGG, VMH, KEGG or MetaCyc, so a group may be only a fragment of its pathway.

1. 3'-Phospho-5'-adenylyl sulfate 3'(2')-phosphohydrolase, EC 3.1.3.7
   H2O + 3-phosphoadenylylsulfate -> Phosphate + H+ + APS  (cytosol)

2. Sulfur:oxygen oxidoreductase, EC 1.13.11.18
   H2O + O2 + S -> H+ + Sulfite  (cytosol)

3. hydrogen-sulfide:NADP+ oxidoreductase, EC 1.8.1.2, 1.8.2.2
   3 NADPH + 4 H+ + Sulfite -> 3 H2O + 3 NADP + H2S  (cytosol)

4. thiosulfate:6-decylubiquinone oxidoreductase, EC 1.8.5.2
   2 H+ + 2 H2S2O3 + Decylubiquinone <-> Tetrathionate + Decylubiquinol  (cytosol)

Subsystem: Sulfur metabolism